A KEGG organism pathway
Organism: Candidatus Planktophila vernalis (Prokaryotes > Bacteria > Actinomycetota > Planktophila)
Genes are placed on KEGG's reference pathway by orthology. The organism may not use every step.

## Reactions
- Pyridoxine phosphate => Pyridoxal phosphate. Pyridoxine phosphate + Oxygen <=> Hydrogen peroxide + Pyridoxal phosphate (R00278, EC 1.4.3.5). Catalysed by pyridoxamine 5'-phosphate oxidase: A7sIIA15_06275.
- D-Ribose 5-phosphate + D-Glyceraldehyde 3-phosphate + L-Glutamine => Pyridoxal phosphate. D-Ribose 5-phosphate + D-Glyceraldehyde 3-phosphate + L-Glutamine <=> Pyridoxal phosphate + L-Glutamate + 3 H2O + Orthophosphate (R10089, EC 4.3.3.6). Catalysed by pyridoxal 5'-phosphate synthase pdxS subunit: A7sIIA15_03300; pyridoxal 5'-phosphate synthase pdxT subunit: A7sIIA15_03305.
- O-Phospho-4-hydroxy-L-threonine => 4-Hydroxy-L-threonine. O-Phospho-4-hydroxy-L-threonine + H2O <=> 4-Hydroxy-L-threonine + Orthophosphate (R05086, EC 4.2.3.1). Catalysed by threonine synthase: A7sIIA15_01575.
- Pyridoxine <=> Pyridoxal. Pyridoxine + Oxygen <=> Pyridoxal + Hydrogen peroxide (R01711, EC 1.4.3.5). Catalysed by pyridoxamine 5'-phosphate oxidase: A7sIIA15_06275.
- Pyridoxamine phosphate => Pyridoxal phosphate. Pyridoxamine phosphate + H2O + Oxygen <=> Pyridoxal phosphate + Ammonia + Hydrogen peroxide (R00277, EC 1.4.3.5). Catalysed by pyridoxamine 5'-phosphate oxidase: A7sIIA15_06275.
- Pyridoxamine <=> Pyridoxal. Pyridoxamine + H2O + Oxygen <=> Pyridoxal + Ammonia + Hydrogen peroxide (R01710, EC 1.4.3.5). Catalysed by pyridoxamine 5'-phosphate oxidase: A7sIIA15_06275.

The pathway described above: Vitamin B6 metabolism - Candidatus Planktophila vernalis
KEGG pathway pvn00750
Class: Metabolism > Metabolism of cofactors and vitamins

## Modules complete in this genome
- Pyridoxal phosphate biosynthesis, R5P + glyceraldehyde-3P + glutamine => pyridoxal-P (M00916)
